Pathway: Cornified envelope formation - Mucilaginibacter aureus
KEGG pathway maue04382
Organism: Mucilaginibacter aureus (Prokaryotes > Bacteria > Bacteroidota > Mucilaginibacter)
The steps and any description are KEGG's general ones. This genome's genes are matched to them by orthology.
Only part of this genome's gene assignments is listed here.
Class: Organismal Systems > Development and regeneration

Genes:
  ACFGVR_09780: glycoside hydrolase family 30 beta sandwich domain-containing protein [K01201; EC 3.2.1.45]
  hutH (ACFGVR_15495): histidine ammonia-lyase [K01745; EC 4.3.1.3]
  hutH (ACFGVR_21215): histidine ammonia-lyase [K01745; EC 4.3.1.3]
